One subsystem of EMBL GEMs Sphingobium ummariense RL 3, a genome-scale metabolic model of Sphingobium ummariense RL 3: 20 reactions and 24 genes.
The model file names no subsystems; reactions are grouped by the subsystem or pathway that their identifiers have in BiGG, VMH, KEGG or MetaCyc, so a group may be only a fragment of its pathway.

- 2.5 H+ [cytosol] + 0.5 O2 [cytosol] + Ubiquinol-8 [cytosol] → H2O [cytosol] + Ubiquinone-8 [cytosol] + 2.5 H+ [extracellular space]. Cytochrome oxidase bo3 (ubiquinol-8: 2.5 protons), encoded by WP_021317679.1 and WP_021317680.1 and WP_021317681.1 and WP_031294895.1.
- 4 H+ [cytosol] + 0.5 O2 [cytosol] + Ubiquinol-8 [cytosol] → H2O [cytosol] + Ubiquinone-8 [cytosol] + 4 H+ [periplasm]. Cytochrome oxidase bo3 (ubiquinol-8: 4 protons) (periplasm), encoded by WP_021317679.1 and WP_021317680.1 and WP_021317681.1 and WP_031294895.1.
- Glycerol 3-phosphate + Ubiquinone-8 → Dihydroxyacetone phosphate + Ubiquinol-8 in the cytosol. Glycerol-3-phosphate dehydrogenase (ubiquinone-8), encoded by WP_031294317.1.
- Ubiquinone-8 [cytosol] + D-Glucose [extracellular space] + H2O [extracellular space] → Ubiquinol-8 [cytosol] + D-Gluconate [extracellular space] + H+ [extracellular space]. Glucose dehydrogenase (ubiquinone-8 as acceptor), encoded by WP_021319343.1.
- Ubiquinone-8 [cytosol] + D-Glucose [periplasm] + H2O [periplasm] → Ubiquinol-8 [cytosol] + D-Gluconate [periplasm] + H+ [periplasm]. Glucose dehydrogenase (ubiquinone-8 as acceptor) (periplasm), encoded by WP_021317704.1 or WP_021319343.1 or WP_021320228.1.
- L-Lactate + Ubiquinone-8 → Pyruvate + Ubiquinol-8 in the cytosol. L-Lactate dehydrogenase (ubiquinone) (EC 1.1.2.3), encoded by WP_031294753.1.
- L-Lactate + Menaquinone 8 → Menaquinol 8 + Pyruvate in the cytosol. L-Lactate dehydrogenase (menaquinone) (EC 1.1.2.3), encoded by WP_031294753.1.
- H+ + Menaquinone 8 + Nicotinamide adenine dinucleotide - reduced → Menaquinol 8 + Nicotinamide adenine dinucleotide in the cytosol. NADH dehydrogenase (menaquinone-8 & 0 protons), encoded by WP_007686170.1 or WP_021319596.1.
- H+ + Nicotinamide adenine dinucleotide - reduced + Ubiquinone-8 → Nicotinamide adenine dinucleotide + Ubiquinol-8 in the cytosol. NADH dehydrogenase (ubiquinone-8 ), encoded by WP_007686170.1.
- 2-Demethylmenaquinone 8 + H+ + Nicotinamide adenine dinucleotide - reduced → 2-Demethylmenaquinol 8 + Nicotinamide adenine dinucleotide in the cytosol. NADH dehydrogenase (demethylmenaquinone-8 & 0 protons), encoded by WP_007686170.1.
- H+ + Nicotinamide adenine dinucleotide phosphate - reduced + Ubiquinone-8 → Nicotinamide adenine dinucleotide phosphate + Ubiquinol-8 in the cytosol. NADPH Quinone Reductase (Ubiquinone-8), encoded by WP_031295229.1.
- H+ + Menaquinone 8 + Nicotinamide adenine dinucleotide phosphate - reduced → Menaquinol 8 + Nicotinamide adenine dinucleotide phosphate in the cytosol. NADPH Quinone Reductase (Menaquinone-8), encoded by WP_021319596.1.
- Nicotinamide adenine dinucleotide + Nicotinamide adenine dinucleotide phosphate - reduced → Nicotinamide adenine dinucleotide - reduced + Nicotinamide adenine dinucleotide phosphate in the cytosol. NAD transhydrogenase (EC 1.6.1.3), encoded by WP_021318539.1 and WP_031295081.1.
- 5 H+ + 3 Nicotinamide adenine dinucleotide - reduced + Nitrite → 2 H2O + 3 Nicotinamide adenine dinucleotide + Ammonium in the cytosol. Nitrite Reductase (NADH) (EC 1.7.1.4), encoded by WP_021318783.1 and WP_021318784.1.
- H+ + Nicotinamide adenine dinucleotide phosphate - reduced + Ubiquinone → Nicotinamide adenine dinucleotide phosphate + Ubiquinol in the cytosol. QRr, encoded by WP_031294900.1.
- Nicotinamide adenine dinucleotide - reduced [cytosol] + Nicotinamide adenine dinucleotide phosphate [cytosol] + 2 H+ [extracellular space] → 2 H+ [cytosol] + Nicotinamide adenine dinucleotide [cytosol] + Nicotinamide adenine dinucleotide phosphate - reduced [cytosol]. NAD(P) transhydrogenase (EC 1.6.1.1), encoded by WP_021318539.1 and WP_031295081.1.
- Nicotinamide adenine dinucleotide - reduced [cytosol] + Nicotinamide adenine dinucleotide phosphate [cytosol] + 2 H+ [periplasm] → 2 H+ [cytosol] + Nicotinamide adenine dinucleotide [cytosol] + Nicotinamide adenine dinucleotide phosphate - reduced [cytosol]. NAD(P) transhydrogenase (periplasm) (EC 1.6.1.1), encoded by WP_021318539.1 and WP_031295081.1.
- H+ + Nicotinamide adenine dinucleotide phosphate - reduced + Oxidized thioredoxin → Nicotinamide adenine dinucleotide phosphate + Reduced thioredoxin in the cytosol. Thioredoxin reductase (NADPH) (EC 1.8.1.9), encoded by WP_021316960.1 or WP_021318605.1 or (WP_021317833.1 and WP_021318605.1).
- 2 H+ [cytosol] + 2 Ferricytochrome c [cytosol] + Ubiquinol [cytosol] → 2 H+ [extracellular space] + 2 Ferrocytochrome c C42H53FeN8O6S2 [cytosol] + Ubiquinone [cytosol]. CYO1a, no gene assigned.
- 0.5 O2 + 2 Ferrocytochrome c C42H53FeN8O6S2 → H2O + 2 Ferricytochrome c in the cytosol. CYO1b, encoded by WP_021317256.1 and WP_021317257.1 and WP_021317260.1 and WP_021317261.1.

Genes: WP_021317256.1, WP_021317257.1, WP_021317260.1, WP_021317261.1, WP_021317679.1, WP_021317680.1, WP_021317681.1, WP_031294895.1, WP_031294317.1, WP_021319343.1, WP_021317704.1, WP_021320228.1, WP_031294753.1, WP_007686170.1, WP_021319596.1, WP_031295229.1, WP_021318539.1, WP_031295081.1, WP_021318783.1, WP_021318784.1, WP_031294900.1, WP_021316960.1, WP_021318605.1, WP_021317833.1

Subsystem: Oxidative Phosphorylation